SNRNP27: predicted functional interactions
Reactome functional interaction network. Organism: Homo sapiens.

- SNRNP27 has a predicted functional interaction (classifier score) with ARGLU1 (0.94), CD2BP2 (0.88), CWC15 (0.88), CWC22 (0.94), DHX16 (0.91).